Organism: Hirschia baltica ATCC 49814, genome GCF_000023785.1 (Alphaproteobacteria); 5 of 9 orthologous groups of one pathway present.

- UbiA, 4-hydroxybenzoate polyprenyltransferase (COG0382; EC 2.5.1.39): HBAL_RS05090 (WP_015826861.1, 309 aa)
  an all-trans-polyprenyl diphosphate + 4-hydroxybenzoate = a 4-hydroxy-3-(all-trans-polyprenyl)benzoate + diphosphate
- UbiH, 2-polyprenyl-6-methoxyphenol hydroxylase (COG0654; EC 1.14.13.240): HBAL_RS00095 (WP_012777879.1, 413 aa), HBAL_RS07725 (WP_015827380.1, 393 aa), HBAL_RS12350 (WP_015828280.1, 500 aa), HBAL_RS12405 (WP_015828289.1, 502 aa), HBAL_RS13030 (WP_015828411.1, 492 aa)
  a 2-(all-trans-polyprenyl)phenol + NADPH + O2 + H(+) = a 3-(all-trans-polyprenyl)benzene-1,2-diol + NADP(+) + H2O
- AarF, Probable protein kinase of UbiI (COG0661): HBAL_RS15305 (WP_015828862.1, 515 aa)
- UbiG, 2-polyprenyl-6-hydroxyphenol methylase (COG2227; EC 2.1.1.222): HBAL_RS02800 (WP_015826411.1, 408 aa), HBAL_RS02890 (WP_015826429.1, 207 aa), HBAL_RS04045 (WP_015826648.1, 248 aa), HBAL_RS09225 (WP_015827676.1, 349 aa), HBAL_RS16530 (WP_012778265.1, 271 aa)
  a 3-(all-trans-polyprenyl)benzene-1,2-diol + S-adenosyl-L-methionine = a 2-methoxy-6-(all-trans-polyprenyl)phenol + S-adenosyl-L-homocysteine + H(+)
- COQ7, Demethoxyubiquinone hydroxylase (COG2941; EC 1.14.99.60): HBAL_RS01475 (WP_012778156.1, 180 aa)
  a 5-methoxy-2-methyl-3-(all-trans-polyprenyl)benzene-1,4-diol + AH2 + O2 = a 3-demethylubiquinol + A + H2O
Not found in this genome: UbiC (COG3161), UbiD (COG0043), UbiX (COG0163), COQ4 (COG5031)

Pathway or system: Ubiquinone biosynthesis.
